Photosynthesis > photophosphorylation > photosystem II > assembly > assembly factor (TerC)
Micromonas commoda, MapMan bin assignment (PLAZA 5.0)

Identifier: 1.1.1.3.17
Parent bin: Photosynthesis > photophosphorylation > photosystem II > assembly

Genes assigned to this bin (3):
- MCO03G081
- MCO03G201
- MCO11G480
